A KEGG organism pathway
Organism: Micromonospora ureilytica DB10_83 (Prokaryotes > Bacteria > Actinomycetota > Micromonosporales)
The steps and any description are KEGG's general ones. This genome's genes are matched to them by orthology.
Only part of this genome's gene assignments is listed here.

[Reactions]
  Ubiquinone + NADH + H+ => Ubiquinol + NAD+. Ubiquinone + NADH + H+ + 4 H+ <=> Ubiquinol + NAD+ + 4 H+ (R11945, EC 7.1.1.2). Catalysed by NADH-quinone oxidoreductase subunit F: nuoF (ACSTAZ_01795).

[Other genes on the map]
  atpA (ACSTAZ_29065): F-type H+/Na+-transporting ATPase subunit alpha [K02111; EC 7.1.2.2, 7.2.2.1]
  qcrA (ACSTAZ_26145): quinol---cytochrome c reductase iron-sulfur subunit [K03890; EC 7.1.1.8]

Name of this pathway: Oxidative phosphorylation - Micromonospora ureilytica DB10_83
KEGG pathway mue00190
Class: Metabolism > Energy metabolism

[Modules complete in this genome]
  NADH:quinone oxidoreductase, prokaryotes (M00144)
  Cytochrome bc1 complex respiratory unit (M00151)
  F-type ATPase, prokaryotes and chloroplasts (M00157)
